Lipid IV(A) biosynthesis in Candidatus Thiodictyon syntrophicum

Class: Glycolipid biosynthesis. Proteins placed by automatic annotation (unreviewed entries).

Sub-pathway: lipid IV(A) from (3R)-3-hydroxytetradecanoyl-[acyl-carrier-protein] and UDP-N-acetyl-alpha-D-glucosamine
Step 1 of 6: acyl-[acyl-carrier-protein]--UDP-N-acetylglucosamine O-acyltransferase (EC 2.3.1.129). Genes: lpxA (THSYN_21830, A0A2K8UD04)
  a (3R)-hydroxyacyl-[ACP] + UDP-N-acetyl-alpha-D-glucosamine = a UDP-3-O-[(3R)-3-hydroxyacyl]-N-acetyl-alpha-D-glucosamine + holo-[ACP] [RHEA:67812]
Step 2 of 6: UDP-3-O-acyl-N-acetylglucosamine deacetylase (EC 3.5.1.108). Genes: lpxC (THSYN_03550, A0A2K8UGB4)
  a UDP-3-O-[(3R)-3-hydroxyacyl]-N-acetyl-alpha-D-glucosamine + H2O = a UDP-3-O-[(3R)-3-hydroxyacyl]-alpha-D-glucosamine + acetate [RHEA:67816]
Step 4 of 6: UDP-2,3-diacylglucosamine diphosphatase (EC 3.6.1.54). Genes: lpxH (THSYN_04115, A0A2K8UGI8)
  UDP-2-N,3-O-bis[(3R)-3-hydroxytetradecanoyl]-alpha-D-glucosamine + H2O = 2-N,3-O-bis[(3R)-3-hydroxytetradecanoyl]-alpha-D-glucosaminyl 1-phosphate + UMP + 2 H(+) [RHEA:25213]
Step 6 of 6: tetraacyldisaccharide 4'-kinase (EC 2.7.1.130). Genes: lpxK (THSYN_24625, A0A2K8UH60)
  a lipid A disaccharide + ATP = a lipid IVA + ADP + H(+) [RHEA:67840]
